A KEGG organism pathway
Organism: Candidatus Methylospira mobilis (Prokaryotes > Bacteria > other Gammaproteobacteria > Methylospira)
The steps and any description are KEGG's general ones. This genome's genes are matched to them by orthology.

Reaction sequence 1
(1) D-Glucose 1-phosphate => dTDP-glucose. dTTP + D-Glucose 1-phosphate <=> Diphosphate + dTDP-glucose (R02328, EC 2.7.7.24). Catalysed by glucose-1-phosphate thymidylyltransferase: rfbA (F6R98_01250).
(2) dTDP-glucose => dTDP-4-oxo-6-deoxy-D-glucose. dTDP-glucose <=> dTDP-4-oxo-6-deoxy-D-glucose + H2O (R06513, EC 4.2.1.46). Catalysed by dTDP-glucose 4,6-dehydratase: rfbB (F6R98_14195).
(3) dTDP-4-oxo-6-deoxy-D-glucose <=> dTDP-4-dehydro-beta-L-rhamnose (R06514, EC 5.1.3.13). Catalysed by dTDP-4-dehydrorhamnose 3,5-epimerase: rfbC (F6R98_01255).
(4) dTDP-4-dehydro-beta-L-rhamnose => dTDP-L-rhamnose. dTDP-L-rhamnose + NADP+ <=> dTDP-4-dehydro-beta-L-rhamnose + NADPH + H+ (R02777, EC 1.1.1.133). Catalysed by dTDP-4-dehydrorhamnose reductase: rfbD (F6R98_14190).

Reaction sequence 2
(1) GDP-mannose => GDP-4-dehydro-6-deoxy-D-mannose. GDP-mannose <=> GDP-4-dehydro-6-deoxy-D-mannose + H2O (R00888, EC 4.2.1.47). Catalysed by GDPmannose 4,6-dehydratase: gmd (F6R98_19090), F6R98_19095.
(2) GDP-4-dehydro-6-deoxy-D-mannose => GDP-6-deoxy-D-mannose. GDP-6-deoxy-D-mannose + NAD+ <=> GDP-4-dehydro-6-deoxy-D-mannose + NADH + H+ (R03397, EC 1.1.1.281). Catalysed by GDP-4-dehydro-6-deoxy-D-mannose reductase: F6R98_01275. Alternatively: GDP-6-deoxy-D-mannose + NADP+ <=> GDP-4-dehydro-6-deoxy-D-mannose + NADPH + H+ (R03399, EC 1.1.1.281). Catalysed by GDP-4-dehydro-6-deoxy-D-mannose reductase: F6R98_01275.

Reaction sequence 3 (genes listed for only part of it)
(1) D-Glucose 1-phosphate <=> CDP-glucose. CTP + D-Glucose 1-phosphate <=> Diphosphate + CDP-glucose (R00956, EC 2.7.7.33). Catalysed by glucose-1-phosphate cytidylyltransferase: rfbF (F6R98_00945).
(2) CDP-glucose => CDP-4-dehydro-6-deoxy-D-glucose. CDP-glucose <=> CDP-4-dehydro-6-deoxy-D-glucose + H2O (R02426, EC 4.2.1.45). Catalysed by CDP-glucose 4,6-dehydratase: rfbG (F6R98_18990), rfbG (F6R98_00940).
(3) CDP-4-dehydro-6-deoxy-D-glucose => CDP-4-dehydro-3,6-dideoxy-D-glucose. CDP-4-dehydro-3,6-dideoxy-D-glucose + NAD+ + H2O <=> CDP-4-dehydro-6-deoxy-D-glucose + NADH + H+ (R03391, EC 1.17.1.1). Catalysed by CDP-4-dehydro-6-deoxyglucose reductase, E3: F6R98_02640. Alternatively: CDP-4-dehydro-3,6-dideoxy-D-glucose + NADP+ + H2O <=> CDP-4-dehydro-6-deoxy-D-glucose + NADPH + H+ (R03392, EC 1.17.1.1). Catalysed by CDP-4-dehydro-6-deoxyglucose reductase, E3: F6R98_02640.
(4) CDP-4-dehydro-3,6-dideoxy-D-glucose => CDP-abequose. Reaction R08711. No gene is listed for this step.

Reaction sequence 4 (genes listed for only part of it)
(1) UDP-N-acetyl-alpha-D-glucosamine => UDP-2-acetamido-4-dehydro-2,6-dideoxyglucose. Reaction R10266. No gene is listed for this step.
(2) UDP-2-acetamido-4-dehydro-2,6-dideoxyglucose => UDP-2-acetamido-2,6-dideoxy-alpha-D-glucose. UDP-2-acetamido-4-dehydro-2,6-dideoxyglucose + NADPH + H+ <=> UDP-2-acetamido-2,6-dideoxy-alpha-D-glucose + NADP+ (R12556, EC 1.1.1.426). Catalysed by UDP-N-acetyl-alpha-D-quinovosamine dehydrogenase: F6R98_17275. Alternatively: UDP-2-acetamido-4-dehydro-2,6-dideoxyglucose + NADH + H+ <=> UDP-2-acetamido-2,6-dideoxy-alpha-D-glucose + NAD+ (R12760, EC 1.1.1.426). Catalysed by UDP-N-acetyl-alpha-D-quinovosamine dehydrogenase: F6R98_17275.

Further reactions
* UDP-glucose => UDP-glucuronate. UDP-glucose + H2O + 2 NAD+ <=> UDP-glucuronate + 2 NADH + 2 H+ (R00286, EC 1.1.1.22). Catalysed by UDPglucose 6-dehydrogenase: F6R98_08040.
* dTDP-4-oxo-6-deoxy-D-glucose => dTDP-4-amino-4,6-dideoxy-D-galactose. dTDP-4-amino-4,6-dideoxy-D-galactose + 2-Oxoglutarate <=> dTDP-4-oxo-6-deoxy-D-glucose + L-Glutamate (R04438, EC 2.6.1.59). Catalysed by dTDP-4-amino-4,6-dideoxygalactose transaminase: rffA (F6R98_01105).
* GDP-4-dehydro-6-deoxy-D-mannose => GDP-L-fucose. GDP-L-fucose + NADP+ <=> GDP-4-dehydro-6-deoxy-D-mannose + NADPH + H+ (R05692, EC 1.1.1.271). Catalysed by GDP-L-fucose synthase: F6R98_19085.
* D-Mannose 1-phosphate <=> GDP-mannose. GTP + D-Mannose 1-phosphate <=> Diphosphate + GDP-mannose (R00885, EC 2.7.7.13). Catalysed by mannose-1-phosphate guanylyltransferase / mannose-6-phosphate isomerase: F6R98_04600.
* D-Glucose 1-phosphate <=> UDP-glucose. UTP + D-Glucose 1-phosphate <=> Diphosphate + UDP-glucose (R00289, EC 2.7.7.9). Catalysed by UTP--glucose-1-phosphate uridylyltransferase: galU (F6R98_09410).
* N-Acetyl-alpha-D-glucosamine 1-phosphate => UDP-N-acetyl-alpha-D-glucosamine. UTP + N-Acetyl-alpha-D-glucosamine 1-phosphate <=> Diphosphate + UDP-N-acetyl-alpha-D-glucosamine (R00416, EC 2.7.7.23). Catalysed by bifunctional UDP-N-acetylglucosamine pyrophosphorylase / glucosamine-1-phosphate N-acetyltransferase: glmU (F6R98_19810).

Other genes on the map
* galE (F6R98_05050): UDP-glucose 4-epimerase GalE [K01784; EC 5.1.3.2]
* F6R98_19135: NAD-dependent epimerase/dehydratase family protein [K01784; EC 5.1.3.2]
* F6R98_05060: NAD-dependent epimerase [K08679; EC 5.1.3.6]
* F6R98_03045: phosphomannomutase CpsG [K01840; EC 5.4.2.8]

This pathway is O-Antigen nucleotide sugar biosynthesis - Candidatus Methylospira mobilis.
KEGG pathway mmob00541
Class: Metabolism > Glycan biosynthesis and metabolism

Modules complete in this genome
* CMP-KDO biosynthesis, ribulose-5P => CMP-KDO (M00063)
* ADP-LDmanHep biosynthesis, sedoheptulose-7P => ADP-LDmanHep (M00064)
* dTDP-L-Rha biosynthesis, Glc-1P => dTDP-L-Rha (M00793)
* GDP-L-Fuc biosynthesis, GDP-Man => GDP-L-Fuc (M01016)
* GDP-DDmanHep biosynthesis, sedoheptulose-7P => GDP-DDmanHep (M01028)
* GDP-D-Rha biosynthesis, GDP-Man => GDP-D-Rha (M01018)
